N-acetylmuramate degradation in Pluralibacter gergoviae

Class: Amino-sugar metabolism. Proteins placed by automatic annotation (unreviewed entries).

Member: N-acetylmuramic acid 6-phosphate etherase (EC 4.2.1.126). Genes: murQ (ABW06_08190, A0A089PGV4)
  N-acetyl-D-muramate 6-phosphate + H2O = N-acetyl-D-glucosamine 6-phosphate + (R)-lactate [RHEA:26410]
